Riboflavin biosynthesis in Amphritea opalescens

Class: Cofactor biosynthesis. Proteins placed by automatic annotation (unreviewed entries).

Sub-pathway: 2-hydroxy-3-oxobutyl phosphate from D-ribulose 5-phosphate
Step 1 of 1: 3,4-dihydroxy-2-butanone-4-phosphate synthase (EC 4.1.99.12). Genes: ribB (EH243_03390, A0A430KUT6)
  D-ribulose 5-phosphate = (2S)-2-hydroxy-3-oxobutyl phosphate + formate + H(+) [RHEA:18457]

Sub-pathway: 5-amino-6-(D-ribitylamino)uracil from GTP
Step 1 of 4: GTP cyclohydrolase II (EC 3.5.4.25). Genes: ribA (EH243_02455, A0A430KUT5), ribA (EH243_03430, A0A430KUV3)
  GTP + 4 H2O = 2,5-diamino-6-hydroxy-4-(5-phosphoribosylamino)-pyrimidine + formate + 2 phosphate + 3 H(+) [RHEA:23704]
Step 2 of 4: diaminohydroxyphosphoribosylaminopyrimidine deaminase (EC 3.5.4.26); 5-amino-6-(5-phosphoribosylamino)uracil reductase (EC 1.1.1.193). Genes: ribD (EH243_03380, A0A430KUU6)
  2,5-diamino-6-hydroxy-4-(5-phosphoribosylamino)-pyrimidine + H2O + H(+) = 5-amino-6-(5-phospho-D-ribosylamino)uracil + NH4(+) [RHEA:21868]
  5-amino-6-(5-phospho-D-ribitylamino)uracil + NADP(+) = 5-amino-6-(5-phospho-D-ribosylamino)uracil + NADPH + H(+) [RHEA:17845]

Sub-pathway: riboflavin from 2-hydroxy-3-oxobutyl phosphate and 5-amino-6-(D-ribitylamino)uracil
Step 1 of 2: 6,7-dimethyl-8-ribityllumazine synthase (EC 2.5.1.78). Genes: ribH (EH243_12830, A0A430KPC7), ribH (EH243_03395, A0A430KV88)
  (2S)-2-hydroxy-3-oxobutyl phosphate + 5-amino-6-(D-ribitylamino)uracil = 6,7-dimethyl-8-(1-D-ribityl)lumazine + phosphate + 2 H2O + H(+) [RHEA:26152]
